MapMan bin: Protein homeostasis > proteolysis > aspartic-type peptidase activities
Species: Hordeum vulgare
Database: MapMan bin assignment (PLAZA 5.0)
Identifier: 19.4.3
Parent bin: Protein homeostasis > proteolysis
Child terms with annotated genes: Protein homeostasis > proteolysis > aspartic-type peptidase activities > A1-class protease (Pepsin) (132)

Protein homeostasis > proteolysis > aspartic-type peptidase activities > A1-class protease (Pepsin) (132):
Horvu_MOREX_6H01G465800, Horvu_MOREX_2H01G198500, Horvu_MOREX_7H01G527100, Horvu_MOREX_3H01G629000, Horvu_MOREX_7H01G655800, Horvu_MOREX_3H01G629500, Horvu_MOREX_7H01G269400, Horvu_MOREX_6H01G436100, Horvu_MOREX_1H01G552500, Horvu_MOREX_3H01G406600, Horvu_MOREX_2H01G745000, Horvu_MOREX_7H01G018000, Horvu_MOREX_3H01G460700, Horvu_MOREX_5H01G114500, Horvu_MOREX_7H01G213200, Horvu_MOREX_7H01G246600, Horvu_MOREX_6H01G436600, Horvu_MOREX_5H01G205400, Horvu_MOREX_6H01G436700, Horvu_MOREX_7H01G712100, Horvu_MOREX_3H01G057800, Horvu_MOREX_6H01G435900, Horvu_MOREX_6H01G553800, Horvu_MOREX_4H01G047700, Horvu_MOREX_7H01G552000,
Horvu_MOREX_7H01G269100, Horvu_MOREX_2H01G233100, Horvu_MOREX_6H01G438400, Horvu_MOREX_7H01G705800, Horvu_MOREX_2H01G298100, Horvu_MOREX_7H01G199600, Horvu_MOREX_5H01G058800, Horvu_MOREX_1H01G389700, Horvu_MOREX_6H01G437200, Horvu_MOREX_4H01G120600, Horvu_MOREX_3H01G143800, Horvu_MOREX_5H01G707700, Horvu_MOREX_6H01G437000, Horvu_MOREX_3H01G144300, Horvu_MOREX_2H01G298400, Horvu_MOREX_5H01G734300, Horvu_MOREX_5H01G720700, Horvu_MOREX_7H01G049100, Horvu_MOREX_3H01G665500, Horvu_MOREX_6H01G436000, Horvu_MOREX_7H01G047700, Horvu_MOREX_3H01G309500, Horvu_MOREX_3H01G370200, Horvu_MOREX_7H01G269300, Horvu_MOREX_4H01G529900,
Horvu_MOREX_2H01G471100, Horvu_MOREX_3H01G042800, Horvu_MOREX_7H01G673900, Horvu_MOREX_7H01G047400, Horvu_MOREX_3H01G720700, Horvu_MOREX_7H01G652300, Horvu_MOREX_3H01G144900, Horvu_MOREX_3H01G529700, Horvu_MOREX_6H01G403200, Horvu_MOREX_3H01G629600, Horvu_MOREX_4H01G113500, Horvu_MOREX_7H01G048500, Horvu_MOREX_5H01G640600, Horvu_MOREX_2H01G121900, Horvu_MOREX_2H01G299400, Horvu_MOREX_3H01G153800, Horvu_MOREX_7H01G090000, Horvu_MOREX_7H01G037800, Horvu_MOREX_3H01G043000, Horvu_MOREX_6H01G003000, Horvu_MOREX_2H01G122000, Horvu_MOREX_5H01G734200, Horvu_MOREX_7H01G269200, Horvu_MOREX_2H01G131200, Horvu_MOREX_5H01G420500,
Horvu_MOREX_2H01G062800, Horvu_MOREX_1H01G573400, Horvu_MOREX_7H01G655700, Horvu_MOREX_3H01G164000, Horvu_MOREX_5H01G389300, Horvu_MOREX_6H01G449600, Horvu_MOREX_4H01G093100, Horvu_MOREX_7H01G648700, Horvu_MOREX_4H01G330500, Horvu_MOREX_5H01G370800, Horvu_MOREX_6H01G204800, Horvu_MOREX_4H01G533300, Horvu_MOREX_7H01G212900, Horvu_MOREX_2H01G057700, Horvu_MOREX_5H01G549700, Horvu_MOREX_5H01G706600, Horvu_MOREX_6H01G437300, Horvu_MOREX_Un01G011100, Horvu_MOREX_3H01G144100, Horvu_MOREX_3H01G144700, Horvu_MOREX_7H01G706100, Horvu_MOREX_6H01G436400, Horvu_MOREX_4H01G500600, Horvu_MOREX_6H01G606700, Horvu_MOREX_2H01G151100,
Horvu_MOREX_5H01G707900, Horvu_MOREX_5H01G389700, Horvu_MOREX_1H01G576200, Horvu_MOREX_6H01G438900, Horvu_MOREX_7H01G268700, Horvu_MOREX_2H01G131700, Horvu_MOREX_Un01G103900, Horvu_MOREX_7H01G034100, Horvu_MOREX_2H01G298700, Horvu_MOREX_2H01G471200, Horvu_MOREX_4H01G455300, Horvu_MOREX_7H01G037600, Horvu_MOREX_2H01G772400, Horvu_MOREX_6H01G436500, Horvu_MOREX_7H01G017200, Horvu_MOREX_3H01G143900, Horvu_MOREX_3H01G144000, Horvu_MOREX_5H01G720900, Horvu_MOREX_3H01G623600, Horvu_MOREX_3H01G109400, Horvu_MOREX_1H01G115000, Horvu_MOREX_7H01G016600, Horvu_MOREX_6H01G556200, Horvu_MOREX_7H01G193500, Horvu_MOREX_2H01G399900,
Horvu_MOREX_7H01G563100, Horvu_MOREX_4H01G115400, Horvu_MOREX_1H01G619100, Horvu_MOREX_3H01G145500, Horvu_MOREX_2H01G131500, Horvu_MOREX_3H01G333300, Horvu_MOREX_5H01G499100
